A KEGG organism pathway
Organism: Anaplasma phagocytophilum HZ (Prokaryotes > Bacteria > Alphaproteobacteria > Anaplasma)
The steps and any description are KEGG's general ones. This genome's genes are matched to them by orthology.

Genes
- ribA (APH_1314): GTP cyclohydrolase II [K01497; EC 3.5.4.25]
- APH_1319: GTP cyclohydrolase II, degenerate [K01497; EC 3.5.4.25]
- ribD (APH_0037): riboflavin biosynthesis protein RibD [K11752; EC 3.5.4.26, 1.1.1.193]
- APH_0540: inner membrane protein, 60 kDa [K03217]
- APH_0541: putative membrane protein [K03217]
- secE (APH_1030): preprotein translocase, SecE subunit [K03073]
- secG (APH_0039): preprotein translocase, SecG subunit [K03075]
- secY (APH_0299): preprotein translocase, SecY subunit [K03076]
- yajC (APH_1090): preprotein translocase, YajC subunit [K03210]
- secA (APH_1178): preprotein translocase, SecA subunit [K03070; EC 7.4.2.8]
- ftsY (APH_1227): signal recognition particle-docking protein FtsY [K03110]
- secB (APH_0097): protein-export protein SecB [K03071]
- ffh (APH_0349): signal recognition particle protein [K03106; EC 3.6.5.4]

The pathway described above: Quorum sensing - Anaplasma phagocytophilum HZ
KEGG pathway aph02024
Class: Cellular Processes > Cellular community - prokaryotes
